One subsystem of EMBL GEMs Thermanaeromonas toyohensis ToBE, a genome-scale metabolic model of Thermanaeromonas toyohensis ToBE: 11 reactions and 13 genes.
The model file names no subsystems; reactions are grouped by the subsystem or pathway that their identifiers have in BiGG, VMH, KEGG or MetaCyc, so a group may be only a fragment of its pathway.

1. Acetate kinase, EC 2.7.2.15
   Acetate + ATP <-> Acetyl phosphate + ADP  (cytosol)
   Genes: WP_084663459.1 or WP_084664619.1

2. Phosphotransacetylase, EC 2.3.1.8
   Acetyl-CoA + Phosphate <-> Acetyl phosphate + CoA  (cytosol)
   Genes: WP_084662956.1 or WP_084664232.1

3. Acetyl-CoA synthetase, EC 6.2.1.1
   Acetate + ATP + CoA -> Acetyl-CoA + AMP + Diphosphate  (cytosol)
   Genes: WP_084663469.1

4. Acetaldehyde dehydrogenase (acetylating), EC 1.2.1.10
   Acetaldehyde + CoA + NAD+ <-> Acetyl-CoA + H+ + NADH  (cytosol)
   Genes: WP_084666412.1

5. Succinyl-CoA:acetate CoA transferase, EC 2.8.3.18
   Acetate + Succinyl-CoA <-> Acetyl-CoA + Succinate  (cytosol)
   Genes: WP_084665452.1

6. Aldose reductase (acetol)
   Acetol + H+ + NADPH -> (S)-Propane-1,2-diol + NADP+  (cytosol)

7. Lactate racemase, EC 5.1.2.1
   L-Lactate <-> D-Lactate  (cytosol)
   Genes: WP_084666828.1

8. Oxaloacetate decarboxylase, EC 4.1.1.3
   H+ + Oxaloacetate -> CO2 + Pyruvate  (cytosol)
   Genes: WP_084665958.1

9. Pyruvate formate lyase, EC 2.3.1.54
   CoA + Pyruvate -> Acetyl-CoA + Formate  (cytosol)
   Genes: WP_084666016.1 and WP_084666022.1

10. Alcohol dehydrogenase  reverse rxn  acetaldehyde   ethanol, EC 1.1.1.71
   Acetaldehyde + H+ + NADH -> Ethanol + NAD+  (cytosol)
   Genes: WP_084666408.1

11. Alcohol dehydrogenase (ethanol), EC 1.1.1.71
   Ethanol + NAD+ <-> Acetaldehyde + H+ + NADH  (cytosol)
   Genes: WP_084663876.1 or WP_084666408.1

Subsystem: Pyruvate metabolism